Protein translocation > endoplasmic reticulum > GET post-translational insertion system > component GET1
Oropetium thomaeum, MapMan bin assignment (PLAZA 5.0)

Identifier: 23.3.2.2
Parent bin: Protein translocation > endoplasmic reticulum > GET post-translational insertion system

Genes assigned to this bin (3):
- Ot_Chr2_g17232
- Ot_Chr2_gn32138
- Ot_Un38_gn40861
